One subsystem of Gut microbiome atlas model msp_0064, a genome-scale metabolic model of unclassified Bacteroidales [Alistipes] sp. CAG:435 (metagenomic species pangenome msp_0064): 3 reactions.
The model file names no subsystems; reactions are grouped by the subsystem or pathway that their identifiers have in BiGG, VMH, KEGG or MetaCyc, so a group may be only a fragment of its pathway.

1. rxn07804, EC 1.-.-.-
   2 NADPH + 2 H+ + Trinitrotoluene → H2O + 2 NADP + 4-Hydroxylamino-2,6-dinitrotoluene  (cytosol)

2. rxn07807, EC 1.-.-.-
   2 NADH + 2 H+ + Trinitrotoluene → H2O + 2 NAD + 4-Hydroxylamino-2,6-dinitrotoluene  (cytosol)

3. rxn07832, EC 1.-.-.-
   2 NADH + 2 H+ + Trinitrotoluene ⇌ H2O + 2 NAD + 2-Hydroxylamino-4,6-dinitrotoluene  (cytosol)

Subsystem: Nitrotoluene degradation